Glyoxylate cycle in Myxococcus llanfairpwllgwyngyllgogerychwyrndrobwllllantysiliogogogochensis

Class: Carbohydrate metabolism. Proteins placed by automatic annotation (unreviewed entries).

Sub-pathway: (S)-malate from isocitrate
Step 2 of 2: malate synthase (EC 2.3.3.9). Genes: aceB (FJV41_36785, A0A540WPM2)
  glyoxylate + acetyl-CoA + H2O = (S)-malate + CoA + H(+) [RHEA:18181]
